UDP-sugars interconversion

Organism: Ricinus communis
Source: CastorbeanCyc enzyme list, placed on PMN pathways by enzyme name (computationally predicted pathway/genome database)

Identifier: PWY-5114
Pathway class: Metabolite Interconversion; UDP-sugar Biosynthesis
Sub-pathways: UDP-α-D-galacturonate biosynthesis I (from UDP-D-glucuronate); UDP-α-D-xylose biosynthesis; UDP-β-L-arabinose biosynthesis I (from UDP-α-D-xylose); UDP-β-L-rhamnose biosynthesis
Linked pathways: UDP-α-D-galacturonate -> UDP-α-D-galacturonate biosynthesis II (from D-galacturonate); UDP-β-L-arabinopyranose -> UDP-β-L-arabinose biosynthesis II (from β-L-arabinose)
Evidence in the reference record: computational

Summary (from the reference record of this pathway):
This super-pathway shows the interconnectivity of UDP-sugars in plants. For additional details on the various sugars, see the individual subpathways.

Steps:
[UDP-β-L-rhamnose biosynthesis]
1. UDP-α-D-glucose => H2O + UDP-4-dehydro-6-deoxy-α-D-glucose (EC 4.2.1.76; UDP-GLUCOSE-46-DEHYDRATASE-RXN)
   enzyme: UDP-glucose 4,6-dehydratase, encoded by 29607.T000002, 29848.T000027
2. UDP-4-dehydro-6-deoxy-α-D-glucose <=> UDP-4-dehydro-β-L-rhamnose (EC 5.1.3; RXN-18332)
   enzyme: UDP-4-dehydro-6-deoxy-alpha-D-glucose 3,5-epimerase, encoded by 29607.T000002, 30190.T000340, 29848.T000027
3. UDP-4-dehydro-β-L-rhamnose + NADPH + H+ => UDP-β-L-rhamnose + NADP+ (EC 1.1.1; RXN-10740)
   enzyme: UDP-4-keto-rhamnose-4-keto-reductase, encoded by 29607.T000002, 30190.T000340, 29848.T000027
[UDP-α-D-glucuronate biosynthesis (from UDP-glucose)]
4. UDP-α-D-glucose + H2O + 2 NAD+ => UDP-α-D-glucuronate + 2 NADH + 3 H+ (EC 1.1.1.22; UGD-RXN)
   enzyme: UDP-glucose 6-dehydrogenase, encoded by 47378.T000001, 30138.T000178, 30174.T000524, 30174.T000528, 30174.T000529, 33997.T000001
[UDP-α-D-xylose biosynthesis]
5. UDP-α-D-glucuronate + H+ => UDP-α-D-xylose + CO2 (EC 4.1.1.35; UDP-GLUCURONATE-DECARBOXYLASE-RXN)
   enzyme: UDP-xylose synthase, encoded by 27917.T000003, 29986.T000033, 29991.T000009, 29585.T000006, 29876.T000014
[UDP-D-apiose biosynthesis (from UDP-D-glucuronate)]
6. H+ + UDP-α-D-glucuronate => UDP-D-apiose + CO2 (EC 4.1.1; RXN-7770)
[UDP-α-D-galacturonate biosynthesis I (from UDP-D-glucuronate)]
7. UDP-α-D-glucuronate => UDP-α-D-galacturonate (EC 5.1.3.6; UDP-GLUCURONATE-4-EPIMERASE-RXN)
   enzyme: UDP-glucuronate 4-epimerase, encoded by 30146.T000053, 29629.T000093, 30174.T000257, 30190.T000249, 29783.T000019, 31923.T000001
[UDP-β-L-arabinose biosynthesis I (from UDP-α-D-xylose)]
8. UDP-α-D-xylose <=> UDP-β-L-arabinopyranose (EC 5.1.3.5; UDP-ARABINOSE-4-EPIMERASE-RXN)
   enzyme: UDP-xylose 4-epimerase, encoded by 29724.T000043, 29776.T000023

Genes (22): 29607.T000002, 29848.T000027, 30190.T000340, 47378.T000001, 30138.T000178, 30174.T000524, 30174.T000528, 30174.T000529, 33997.T000001, 27917.T000003, 29986.T000033, 29991.T000009, 29585.T000006, 29876.T000014, 30146.T000053, 29629.T000093, 30174.T000257, 30190.T000249, 29783.T000019, 31923.T000001, 29724.T000043, 29776.T000023
